Pentose and glucuronate interconversions - Pseudomonas chlororaphis PA23
KEGG pathway pch00040
Organism: Pseudomonas chlororaphis PA23 (Prokaryotes > Bacteria > other Gammaproteobacteria > Pseudomonas)
Genes are placed on KEGG's reference pathway by orthology. The organism may not use every step.
Class: Metabolism > Carbohydrate metabolism

[Reactions]
UDP-glucose <=> UDP-glucuronate. UDP-glucose + H2O + 2 NAD+ <=> UDP-glucuronate + 2 NADH + 2 H+ (R00286, EC 1.1.1.22). Catalysed by UDPglucose 6-dehydrogenase: EY04_14255, EY04_14415.
D-Xylulose <=> D-Xylulose 5-phosphate. ATP + D-Xylulose <=> ADP + D-Xylulose 5-phosphate (R01639, EC 2.7.1.17). Catalysed by xylulokinase: EY04_14275.
D-Glucose 1-phosphate => UDP-glucose. UTP + D-Glucose 1-phosphate <=> Diphosphate + UDP-glucose (R00289, EC 2.7.7.9). Catalysed by UTP--glucose-1-phosphate uridylyltransferase: EY04_16885.
D-Xylose => D-Xylonolactone. D-Xylose + NAD+ <=> D-Xylonolactone + NADH + H+ (R01429, EC 1.1.1.175). Catalysed by D-xylose 1-dehydrogenase: EY04_23635.
2,5-Dioxopentanoate => 2-Oxoglutarate. 2,5-Dioxopentanoate + NADP+ + H2O <=> 2-Oxoglutarate + NADPH + H+ (R00264, EC 1.2.1.26). Catalysed by 2,5-dioxopentanoate dehydrogenase: EY04_06360, EY04_23665.
2,5-Dioxopentanoate => 2-Oxoglutarate. 2,5-Dioxopentanoate + NAD+ + H2O <=> 2-Oxoglutarate + NADH + H+ (R11768, EC 1.2.1.-). Catalysed by alpha-ketoglutaric semialdehyde dehydrogenase: EY04_03840.
D-Ribulose 5-phosphate <=> D-Xylulose 5-phosphate (R01529, EC 5.1.3.1). Catalysed by ribulose-phosphate 3-epimerase: EY04_32420.
D-Ribulose 1-phosphate <=> Glycerone phosphate + Glycolaldehyde (R12696, EC 4.1.2.17). Catalysed by L-fuculose-phosphate aldolase: EY04_06265.
